# Streptomycin biosynthesis - Pandoraea oxalativorans
KEGG pathway pox00521
Organism: Pandoraea oxalativorans (Prokaryotes > Bacteria > Betaproteobacteria > Pandoraea)
Genes are placed on KEGG's reference pathway by orthology. The organism may not use every step.
Class: Metabolism > Biosynthesis of other secondary metabolites

## dTDP-L-Rha biosynthesis, Glc-1P => dTDP-L-Rha (module M00793, complete in this genome)
(1) D-Glucose 1-phosphate => dTDP-glucose. dTTP + D-Glucose 1-phosphate <=> Diphosphate + dTDP-glucose (R02328, EC 2.7.7.24). Catalysed by glucose-1-phosphate thymidylyltransferase: MB84_23615.
(2) dTDP-glucose => dTDP-4-oxo-6-deoxy-D-glucose. dTDP-glucose <=> dTDP-4-oxo-6-deoxy-D-glucose + H2O (R06513, EC 4.2.1.46). Catalysed by dTDP-glucose 4,6-dehydratase: MB84_23620.
(3) dTDP-4-oxo-6-deoxy-D-glucose <=> dTDP-4-dehydro-beta-L-rhamnose (R06514, EC 5.1.3.13). Catalysed by dTDP-4-dehydrorhamnose 3,5-epimerase: MB84_23610.
(4) dTDP-4-dehydro-beta-L-rhamnose => dTDP-L-rhamnose. dTDP-L-rhamnose + NADP+ <=> dTDP-4-dehydro-beta-L-rhamnose + NADPH + H+ (R02777, EC 1.1.1.133). Catalysed by dTDP-4-dehydrorhamnose reductase: MB84_14670.

## Further reactions
* D-Glucose 1-phosphate <=> D-Glucose 6-phosphate (R08639, EC 5.4.2.2). Catalysed by phosphomannomutase / phosphoglucomutase: MB84_00765.
* 1D-myo-Inositol 3-phosphate => myo-Inositol. 1D-myo-Inositol 3-phosphate + H2O <=> myo-Inositol + Orthophosphate (R01187, EC 3.1.3.25). Catalysed by myo-inositol-1(or 4)-monophosphatase: MB84_12585, MB84_13895.
* D-Glucose => D-Glucose 6-phosphate. ATP + D-Glucose <=> ADP + D-Glucose 6-phosphate (R00299, EC 2.7.1.2). Catalysed by glucokinase: MB84_10305.

## Modules complete in this genome
* dTDP-L-Rha biosynthesis, Glc-1P => dTDP-L-Rha (M00793)
